Organism: Dichanthelium oligosanthes
Source: PlantRegMap
Method: promoter scan with the factor's binding motif, no further support

Genes with the motif in their promoter (209):
Do000026.1, Do000083.1, Do000606.1, Do001078.1, Do001319.1, Do001331.1, Do001367.1, Do001510.1, Do001535.1, Do001600.1, Do001767.1, Do001964.1, Do002188.1, Do002317.1, Do002363.1, Do002563.1, Do002720.1, Do002755.1, Do003115.1, Do003422.1, Do003565.1, Do003603.1, Do003666.1, Do004162.1, Do004247.1,
Do004364.1, Do004413.1, Do005084.1, Do005090.1, Do005145.1, Do005479.1, Do005569.1, Do005722.1, Do005901.1, Do006127.1, Do006167.1, Do006471.1, Do006529.1, Do006569.1, Do006764.1, Do006790.1, Do006825.1, Do007130.1, Do007315.1, Do007413.1, Do007869.1, Do008046.1, Do008102.1, Do008297.1, Do008301.1,
Do008636.1, Do008654.1, Do008686.1, Do008955.1, Do009147.1, Do009308.1, Do009612.1, Do009745.1, Do009788.1, Do009885.1, Do010212.1, Do010653.1, Do010672.1, Do010719.1, Do011348.1, Do011601.1, Do011631.1, Do011913.1, Do011940.1, Do012023.1, Do012057.1, Do012161.1, Do012187.1, Do012198.1, Do012213.1,
Do012265.1, Do012426.1, Do012713.1, Do012763.1, Do012841.1, Do013061.1, Do013152.1, Do013398.1, Do013497.1, Do013601.1, Do014123.1, Do014220.1, Do014311.1, Do014627.1, Do014671.1, Do014755.1, Do014788.1, Do014937.1, Do014988.1, Do015014.1, Do015176.1, Do015178.1, Do015439.1, Do015554.1, Do015690.1,
Do015871.1, Do016117.1, Do016358.1, Do016594.1, Do016608.1, Do016762.1, Do016786.1, Do016800.1, Do017146.1, Do017250.1, Do017303.1, Do017315.1, Do017319.1, Do017514.1, Do017539.1, Do017569.1, Do017725.1, Do017905.1, Do018273.1, Do018449.1, Do018739.1, Do018828.1, Do018835.1, Do018940.1, Do018941.1,
Do019054.1, Do019228.1, Do019496.1, Do019549.1, Do019894.1, Do019935.1, Do019936.1, Do020056.1, Do020341.1, Do020351.1, Do020429.1, Do020622.1, Do020632.1, Do020702.1, Do020933.1, Do020935.1, Do020954.1, Do020963.1, Do021016.1, Do021051.1, Do021129.1, Do021164.1, Do021332.1, Do021379.1, Do021449.1,
Do021498.1, Do021519.1, Do021609.1, Do021711.1, Do021756.1, Do021825.1, Do022045.1, Do022291.1, Do022330.1, Do022366.1, Do022462.1, Do022833.1, Do022872.1, Do023248.1, Do023249.1, Do023717.1, Do024387.1, Do024392.1, Do024465.1, Do024474.1, Do024508.1, Do024665.1, Do024741.1, Do024858.1, Do024923.1,
Do024973.1, Do025032.1, Do025526.1, Do025555.1, Do025624.1, Do025681.1, Do025683.1, Do025686.1, Do025969.1, Do026324.1, Do026412.1, Do026802.1, Do026967.1, Do026969.1, Do026975.1, Do027172.1, Do027263.1, Do027376.1, Do027403.1, Do027691.1, Do027742.1, Do027887.1, Do027888.1, Do027896.1, Do028034.1,
Do028067.1, Do028145.1, Do028257.1, Do028347.1, Do028368.1, Do028965.1, Do029029.1, Do029438.1, Do029568.1

Regulon: Do000937.1 targets
